Protoheme biosynthesis in Micropruina glycogenica

Class: Porphyrin-containing compound metabolism. Proteins placed by automatic annotation (unreviewed entries).

Member: coproporphyrin ferrochelatase (EC 4.99.1.9). Genes: hemH (MPLG2_3329, A0A2N9JLV9)
  Fe-coproporphyrin III + 2 H(+) = coproporphyrin III + Fe(2+) [RHEA:49572]
